VTC2 cycle

Organism: Zea mays M37W
Source: MaizeGDB_E2P2_M37W E2P2 pathway table (computationally predicted pathway/genome database)

Identifier: PWY4FS-12
Synonyms: GDP-D-mannose biosynthesis
Pathway class: Sugar Degradation
Linked pathways: β-L-galactose 1-phosphate -> L-ascorbate biosynthesis I (L-galactose pathway)
Evidence in the reference record: experimental
References: PMID 17485667

Summary (from the reference record of this pathway):
Ascorbate (vitamin C) is an important antioxidant and an enzyme cofactor. Higher plants and higher animals (but not humans) can synthesize ascorbate. Plants provide the major dietary vitamin C source for humans. The plant ascorbate biosynthesis pathways have only been recently proposed. They differ from what was found in mammals. About the different routes of ascorbate biosynthesis in plants: The existence of alternative routes in plants and the contribution of each route to ascorbate biosynthesis in vivo have been under debate. Wheeler et al originally proposed a so called linear L-galactose pathway (see L-ascorbate biosynthesis I (L-galactose pathway)) that will require PMI (phosphomannose isomerase), PMM (phosphomannomutase) and VTC1 (GDP-D-mannose pyrophosphorylase) among the others [PMID 9620799]. The failure of detecting PMI activity in many plants in the past has prompted the search for alternative routes and the subsequent proposal of the L-gulose pathway (see L-ascorbate biosynthesis II (L-gulose pathway)) [PMID 12954627], VTC2 cycle (depicted here) [PMID 17485667], and extended VTC2 cycle (see extended VTC2 cycle) [PMID 17950389]. However, the recent detection of PMI activity in Arabidopsis, the lower ascorbate contents observed in a PMI silencing line of tobacco, and conversely the higher ascorbate contents obtained in a PMI over-expressing line, and the lower ascorbate levels in the Arabidopsis VTC1 mutants all argue in favor of the linear L-galactose pathway (reviewed in [PMID 18824398]). Another controversial is on VTC2/VTC5. Two activities of VTC2 have been reported, GDP-L-galactose phosphorylase and GDP-L-galactose: hexose-1-P guanylyltransferase. One study suggested the major activity of VTC2 being the guanylyltransferase activity [PMID 17485667], whereas another study suggested phosphorylase being the major activity of VTC2 [PMID 17462988]. The guanylyltransferase activity is critical for the VTC2 cycle and the extended VTC2 cycle. Nonetheless, both activities lead to the formation of L-galactose-1-P, an intermediate in the L-galactose pathway. Arabidopsis double mutants of VTC2/VTC5 are seedling lethal, which can be rescued by supplementation with L-galactose [PMID 17877701]. It demonstrates that the L-galactose pathway is a critical source of ascorbate, at least in Arabidopsis. The extended VTC2 cycle, includes an extra yet unidentified enzyme in comparison with the VTC2 cycle. The putative GDP-D-mannose 2"-epimerase catalyzes the reversible conversion of GDP-D-glucose to GDP-D-mannose. GDP-D-glucose, that can be formed by VTC2, strongly inhibits the GDP-D-mannose 3",5"-epimerase, another enzyme in the VTC2 cycle. Thus, the conversion of the "toxic" GDP-D-glucose by the extended VTC2 cycle puts the pathway in favor over the original VTC2 cycle (reviewed in [PMID 17950389]). In addition, the extended VTC2 cycle can make direct use of D-glucose-1-P which is derived from photosynthesis. The intermediate GDP-sugars in ascorbate biosynthesis are also substrates for cell wall polysaccharides and protein glycosylation.

Steps:
1. GDP-β-L-galactose + α-D-mannose 1-phosphate => GDP-α-D-mannose + β-L-galactose 1-phosphate (EC 2.7.7.69; RXN4FS-12)
   enzyme: GDP-L-galactose/GDP-D-glucose: hexose 1-phosphate guanylyltransferase, encoded by Zm00032ab148270, Zm00032ab275560
   follows step 2
2. GDP-α-D-mannose <=> GDP-β-L-galactose (EC 5.1.3.18; RXN-1882)
   enzyme: GDP-mannose 3,5-epimerase, encoded by Zm00032ab050200, Zm00032ab172690

Genes (4): Zm00032ab148270, Zm00032ab275560, Zm00032ab050200, Zm00032ab172690
